One subsystem of Path2Models BMID000000141350, a genome-scale metabolic model of Serratia sp. AS12: 4 reactions and 7 genes.
The model assigns no subsystems; reactions are grouped by the KEGG pathway of their KEGG reaction, so a group may be only a fragment of its pathway. Arrows are two-way because the pipeline did not curate directions.

1. Glutathione: 15-HPETE oxidoreductase, EC 1.11.1.9
   15(S)-HPETE(1-) + 2 glutathione ⇌ glutathione disulfide(2-) + H2O + 15(S)-HETE(1-)  (intracellular)
   Genes: SerAS12_2094 or SerAS12_2113
   KEGG R07035

2. Glutathione: 5-HPETE oxidoreductase, EC 1.11.1.9
   2 glutathione + 5(S)-HPTE ⇌ glutathione disulfide(2-) + H2O + 5-hydroxy-6E,8Z,11Z,14Z-icosatetraenoate  (intracellular)
   Genes: SerAS12_2094 or SerAS12_2113
   KEGG R07034

3. Phosphatidylcholine 2-acylhydrolase, EC 3.1.1.4
   arachidonate + 1-acylglycerophosphocholine ⇌ a 1,2-diacyl-sn-glycero-3-phosphocholine + H2O  (intracellular)
   Genes: SerAS12_0153
   KEGG R01317

4. (5-Glutamyl)-peptide:amino-acid 5-glutamyltransferase, EC 2.3.2.2
   H(+) + an L-amino acid + leukotriene C4 ⇌ 5-L-glutamyl amino acid + leukotriene D4  (intracellular)
   Genes: SerAS12_0853 or SerAS12_0975 or MetaCyc_GH4I_893_MONOMER or MetaCyc_GH4I_1015_MONOMER
   KEGG R03867

Genes: SerAS12_2094, SerAS12_2113, SerAS12_0153, SerAS12_0853, SerAS12_0975, MetaCyc_GH4I_893_MONOMER, MetaCyc_GH4I_1015_MONOMER

Subsystem: Arachidonic acid metabolism